# Ascorbate and aldarate metabolism - Shewanella alkalitolerans
KEGG pathway shns00053
Organism: Shewanella alkalitolerans (Prokaryotes > Bacteria > other Gammaproteobacteria > Shewanella)
Projected from a reference pathway through KEGG orthologs, so not all of it need apply to this organism.
Class: Metabolism > Carbohydrate metabolism

Reactions:
UDP-glucose => UDP-glucuronate. UDP-glucose + H2O + 2 NAD+ <=> UDP-glucuronate + 2 NADH + 2 H+ (R00286, EC 1.1.1.22). Catalysed by UDPglucose 6-dehydrogenase: K0J45_06995.
2,5-Dioxopentanoate <=> 2-Oxoglutarate. 2,5-Dioxopentanoate + NADP+ + H2O <=> 2-Oxoglutarate + NADPH + H+ (R00264, EC 1.2.1.26). Catalysed by 2,5-dioxopentanoate dehydrogenase: K0J45_12175.
